Organism: Microlunatus sagamiharensis. Proteins placed by automatic annotation (unreviewed entries).

Sub-pathway: L-valine from pyruvate
Step 1 of 4: acetolactate synthase (EC 2.2.1.6). Genes: SAMN04488544_1021 (A0A1H2LX56), SAMN04488544_1022 (A0A1H2LXD1)
  2 pyruvate + H(+) = (2S)-2-acetolactate + CO2 [RHEA:25249]
Step 2 of 4: ketol-acid reductoisomerase (NADP(+)) (EC 1.1.1.86); ketol-acid reductoisomerase [NAD(P)(+)] (EC 1.1.1.383). Genes: ilvC (SAMN04488544_1023, A0A1H2LZ90)
  (2R)-2,3-dihydroxy-3-methylbutanoate + NADP(+) = (2S)-2-acetolactate + NADPH + H(+) [RHEA:22068]
  (2R,3R)-2,3-dihydroxy-3-methylpentanoate + NADP(+) = (S)-2-ethyl-2-hydroxy-3-oxobutanoate + NADPH + H(+) [RHEA:13493]
Step 3 of 4: dihydroxy-acid dehydratase (EC 4.2.1.9). Genes: ilvD (SAMN04488544_1013, A0A1H2LXV2)
  (2R)-2,3-dihydroxy-3-methylbutanoate = 3-methyl-2-oxobutanoate + H2O [RHEA:24809]
  (2R,3R)-2,3-dihydroxy-3-methylpentanoate = (S)-3-methyl-2-oxopentanoate + H2O [RHEA:27694]
Step 4 of 4: branched-chain-amino-acid transaminase (EC 2.6.1.42). Genes: SAMN04488544_1029 (A0A1H2LY40)
  L-isoleucine + 2-oxoglutarate = (S)-3-methyl-2-oxopentanoate + L-glutamate [RHEA:24801]
  L-valine + 2-oxoglutarate = 3-methyl-2-oxobutanoate + L-glutamate [RHEA:24813]
  L-leucine + 2-oxoglutarate = 4-methyl-2-oxopentanoate + L-glutamate [RHEA:18321]

Pathway: L-valine biosynthesis (amino-acid biosynthesis) in Microlunatus sagamiharensis.
